very long chain fatty acid biosynthesis I

Organism: Camellia sinensis
Source: TeaCyc enzyme list, placed on PMN pathways by enzyme name (computationally predicted pathway/genome database)

Identifier: PWY-5080
Synonyms: VLCFAs biosynthesis I; VLCFAs biosynthesis
Pathway class: Fatty Acid Biosynthesis
Evidence in the reference record: computational

Summary (from the reference record of this pathway):
A significant amount of the fatty acids synthesized in animals by the cytosolic enzyme complex fatty acid synthase (FAS) or taken up by the diet are further elongated into very long chain fatty acids (VLCFAs), which are at least 22 carbons in length. VLCFAs are also important in plants, where they are the main constituents of hydrophobic polymers (such as cuticular waxes, seed oils and membrane sphigolipids) that prevent dessication at the leaf surface and provide stability to pollen grains [PMID 15277688]. VLCFAs are synthesized in the endoplasmic reticulum by sequential addition of C2 moieties from malonyl-CoA to preformed C18 acyl groups derived from the de novo fatty acid biosynthesis pathway. Each elongation cycle is composed of 4 reactions, similar to that of de novo fatty acid biosynthesis, condensation of a long-chain acyl-CoA and malonyl-CoA to form a 3-oxoacyl-CoA, reduction to a 3-hydroxyacyl-CoA, dehydration to a trans-2,3-dehydroacyl-CoA, and a final reduction to yield a chain-elongated fatty acyl-CoA [PMID 16564093]. Unlike in de novo fatty acid biosynthesis, malonyl-CoA rather than a malonyl-[acp] is used in the condensing reaction. The elongation cycle is catalyzed by a membrane-bound enzyme complex, the elongase [PMID 10907783], which is composed of four enzymes, 3-ketoacyl-CoA synthase or condensing enzyme [PMID 11341960], 3-ketoacyl-CoA reductase, 3-hydroxyacyl-CoA dehydratase and enoyl-CoA reductase [PMID 15829606]. Substrate and tissue specificity of VLCFAs elongation is determined by the condensing enzyme, which catalyzes the rate-limiting reaction. Both saturated and unsaturated fatty acids are elongated via this pathway. Both NADPH and NADH were shown used as the effective reducing power in the two reduction steps, however in many reported cases NADPH is the 'preferred' reductant (reviewed in [PMID 8190743] and [PMID 16564093]).

Steps:
1. a very-long-chain 2,3,4-saturated fatty acyl CoA + malonyl-CoA => a very-long-chain 3-oxoacyl-CoA + CO2 + coenzyme A (EC 2.3.1.199; RXN-7697)
   enzyme: very-long-chain 3-ketoacyl-CoA synthase, encoded by CSS0041128, CSS0041783, CSS0022383, CSS0002667, CSS0003658, CSS0025444, CSS0004626, CSS0025961, CSS0005191, CSS0006335, CSS0009457, CSS0029062, CSS0010963, CSS0030456, CSS0030471, CSS0011525, CSS0031750, CSS0044924, CSS0044996, CSS0032609, CSS0045193, CSS0032944, CSS0033210, CSS0033425, CSS0033598, CSS0013672, CSS0046169, CSS0047065, CSS0047402, CSS0047836, CSS0014846, CSS0049626, CSS0036957, CSS0037394, CSS0038600, CSS0038850, CSS0040418
2. a very-long-chain 3-oxoacyl-CoA + NADPH + H+ => a very-long-chain (3R)-3-hydroxyacyl-CoA + NADP+ (EC 1.1.1.330; RXN-7698)
   enzyme: very-long-chain 3-oxoacyl-CoA reductase, encoded by CSS0020389, CSS0043584, CSS0043931, CSS0023196, CSS0001480, CSS0025365, CSS0004519, CSS0006047, CSS0027508, CSS0028009, CSS0008780, CSS0009842, CSS0010705, CSS0011596, CSS0045421, CSS0046274, CSS0048124, CSS0036147, CSS0049022, CSS0017410, CSS0017889, CSS0039892, CSS0019176
3. a very-long-chain (3R)-3-hydroxyacyl-CoA => a very-long-chain (2E)-2-enoyl-CoA + H2O (EC 4.2.1.134; RXN-11750)
   enzyme: very-long-chain 3-hydroxyacyl-CoA dehydratase, encoded by CSS0009628, CSS0047106, CSS0014951
4. a very-long-chain (2E)-2-enoyl-CoA + NADPH + H+ => a very-long-chain 2,3,4-saturated fatty acyl CoA + NADP+ (EC 1.3.1.93; RXN-7711)
   enzyme: very-long-chain enoyl-CoA reductase, encoded by CSS0018512

Genes (64): CSS0041128, CSS0041783, CSS0022383, CSS0002667, CSS0003658, CSS0025444, CSS0004626, CSS0025961, CSS0005191, CSS0006335, CSS0009457, CSS0029062, CSS0010963, CSS0030456, CSS0030471, CSS0011525, CSS0031750, CSS0044924, CSS0044996, CSS0032609, CSS0045193, CSS0032944, CSS0033210, CSS0033425, CSS0033598, CSS0013672, CSS0046169, CSS0047065, CSS0047402, CSS0047836, CSS0014846, CSS0049626, CSS0036957, CSS0037394, CSS0038600, CSS0038850, CSS0040418, CSS0020389, CSS0043584, CSS0043931, CSS0023196, CSS0001480, CSS0025365, CSS0004519, CSS0006047, CSS0027508, CSS0028009, CSS0008780, CSS0009842, CSS0010705, CSS0011596, CSS0045421, CSS0046274, CSS0048124, CSS0036147, CSS0049022, CSS0017410, CSS0017889, CSS0039892, CSS0019176, CSS0009628, CSS0047106, CSS0014951, CSS0018512
